Naphthalene degradation - Moraxella canis
KEGG pathway mcah00626
Organism: Moraxella canis (Prokaryotes > Bacteria > other Gammaproteobacteria > Moraxella)
Derived from the reference map by orthology, which does not show that the pathway is active here.
Only part of this genome's gene assignments is listed here.
Class: Metabolism > Xenobiotics biodegradation and metabolism

Reactions:
1-Hydroxymethylnaphthalene => 1-Naphthaldehyde. 1-Hydroxymethylnaphthalene + NAD+ <=> 1-Naphthaldehyde + NADH + H+ (R06917, EC 1.1.1.1). Catalysed by S-(hydroxymethyl)glutathione dehydrogenase / alcohol dehydrogenase: U0021_07300; alcohol dehydrogenase: U0021_03605.
(2-Naphthyl)methanol => 2-Naphthaldehyde. (2-Naphthyl)methanol + NAD+ <=> 2-Naphthaldehyde + NADH + H+ (R06927, EC 1.1.1.1). Catalysed by S-(hydroxymethyl)glutathione dehydrogenase / alcohol dehydrogenase: U0021_07300; alcohol dehydrogenase: U0021_03605.
